Hydrogen sulfide biosynthesis in Psychrobacter fozii

Class: Sulfur metabolism. Proteins placed by automatic annotation (unreviewed entries).

Sub-pathway: sulfite from sulfate
Step 1 of 3: sulfate adenylyltransferase (EC 2.7.7.4). Genes: sat (DFP82_106163, A0A2V4V8H1)
  sulfate + ATP + H(+) = adenosine 5'-phosphosulfate + diphosphate [RHEA:18133]
